A KEGG organism pathway
Organism: Thermincola carboxydiphila (Prokaryotes > Bacteria > Clostridia > Thermincola)
Projected from a reference pathway through KEGG orthologs, so not all of it need apply to this organism.

Reaction sequence 1:
Step 1: 5-Phospho-alpha-D-ribose 1-diphosphate <=> 1-(5-Phospho-D-ribosyl)-ATP. 1-(5-Phospho-D-ribosyl)-ATP + Diphosphate <=> ATP + 5-Phospho-alpha-D-ribose 1-diphosphate (R01071, EC 2.4.2.17). Catalysed by ATP phosphoribosyltransferase: TherJR_0835; ATP phosphoribosyltransferase regulatory subunit: TherJR_0834.
Step 2: 1-(5-Phospho-D-ribosyl)-ATP => Phosphoribosyl-AMP. 1-(5-Phospho-D-ribosyl)-ATP + H2O <=> Phosphoribosyl-AMP + Diphosphate (R04035, EC 3.6.1.31). Catalysed by phosphoribosyl-AMP cyclohydrolase / phosphoribosyl-ATP pyrophosphohydrolase: TherJR_0842.
Step 3: Phosphoribosyl-AMP => 5-(5-Phospho-D-ribosylaminoformimino)-1-(5-phosphoribosyl)-imidazole-4-carboxamide. Phosphoribosyl-AMP + H2O <=> 5-(5-Phospho-D-ribosylaminoformimino)-1-(5-phosphoribosyl)-imidazole-4-carboxamide (R04037, EC 3.5.4.19). Catalysed by phosphoribosyl-AMP cyclohydrolase / phosphoribosyl-ATP pyrophosphohydrolase: TherJR_0842.
Step 4: 5-(5-Phospho-D-ribosylaminoformimino)-1-(5-phosphoribosyl)-imidazole-4-carboxamide <=> N-(5'-Phospho-D-1'-ribulosylformimino)-5-amino-1-(5''-phospho-D-ribosyl)-4-imidazolecarboxamide (R04640, EC 5.3.1.16). Catalysed by phosphoribosylformimino-5-aminoimidazole carboxamide ribotide isomerase: TherJR_0840.
Step 5: N-(5'-Phospho-D-1'-ribulosylformimino)-5-amino-1-(5''-phospho-D-ribosyl)-4-imidazolecarboxamide => D-erythro-1-(Imidazol-4-yl)glycerol 3-phosphate. N-(5'-Phospho-D-1'-ribulosylformimino)-5-amino-1-(5''-phospho-D-ribosyl)-4-imidazolecarboxamide + L-Glutamine <=> D-erythro-1-(Imidazol-4-yl)glycerol 3-phosphate + 1-(5'-Phosphoribosyl)-5-amino-4-imidazolecarboxamide + L-Glutamate (R04558, EC 4.3.2.10). Catalysed by imidazole glycerol-phosphate synthase subunit HisF: TherJR_0841; imidazole glycerol-phosphate synthase subunit HisH: TherJR_0839.
Step 6: D-erythro-1-(Imidazol-4-yl)glycerol 3-phosphate => 3-(Imidazol-4-yl)-2-oxopropyl phosphate. D-erythro-1-(Imidazol-4-yl)glycerol 3-phosphate <=> 3-(Imidazol-4-yl)-2-oxopropyl phosphate + H2O (R03457, EC 4.2.1.19). Catalysed by imidazoleglycerol-phosphate dehydratase: TherJR_0838.
Step 7: 3-(Imidazol-4-yl)-2-oxopropyl phosphate <=> L-Histidinol phosphate. L-Histidinol phosphate + 2-Oxoglutarate <=> 3-(Imidazol-4-yl)-2-oxopropyl phosphate + L-Glutamate (R03243, EC 2.6.1.9). Catalysed by histidinol-phosphate aminotransferase: TherJR_0837.
Step 8: L-Histidinol phosphate => L-Histidinol. L-Histidinol phosphate + H2O <=> L-Histidinol + Orthophosphate (R03013, EC 3.1.3.15). Catalysed by histidinol-phosphatase (PHP family): TherJR_0639, TherJR_2172, TherJR_1575.
Step 9: L-Histidinol => L-Histidinal. L-Histidinol + NAD+ <=> L-Histidinal + NADH + H+ (R03012, EC 1.1.1.23). Catalysed by histidinol dehydrogenase: TherJR_0836.
Step 10: L-Histidinal => L-Histidine. L-Histidinal + H2O + NAD+ <=> L-Histidine + NADH + H+ (R01163, EC 1.1.1.23). Catalysed by histidinol dehydrogenase: TherJR_0836.

Name of this pathway: Histidine metabolism - Thermincola carboxydiphila
KEGG pathway tjr00340
Class: Metabolism > Amino acid metabolism

Modules complete in this genome:
Histidine biosynthesis, PRPP => histidine (M00026)
